Pathway: C5-Branched dibasic acid metabolism - Aspergillus chevalieri
KEGG pathway ache00660
Organism: Aspergillus chevalieri (Eukaryotes > Fungi > Ascomycetes > Eurotiomycetes)
Derived from the reference map by orthology, which does not show that the pathway is active here.
Only part of this genome's gene assignments is listed here.
Class: Metabolism > Carbohydrate metabolism

## Reactions
* D-erythro-3-Methylmalate <=> 2-Oxobutanoate. 2-Oxobutanoate + CO2 + NADH + H+ <=> D-erythro-3-Methylmalate + NAD+ (R00994, EC 1.1.1.85). Catalysed by 3-isopropylmalate dehydrogenase: LEU2B (ACHE_10111A), LEU2 (ACHE_30729A).
* Pyruvate => (S)-2-Acetolactate. (S)-2-Acetolactate + CO2 <=> 2 Pyruvate (R00226, EC 2.2.1.6). Catalysed by acetolactate synthase I/II/III large subunit: ILV2_2 (ACHE_21003S); acetolactate synthase I/III small subunit: ILV6 (ACHE_20622A).
* (3S)-Citramalyl-CoA <=> Pyruvate. (3S)-Citramalyl-CoA <=> Acetyl-CoA + Pyruvate (R00237, EC 4.1.3.25). Catalysed by (S)-citramalyl-CoA lyase: ACHE_10354A.
* L-threo-3-Methylaspartate => Mesaconate. L-threo-3-Methylaspartate <=> Mesaconate + Ammonia (R03696, EC 4.3.1.2). Catalysed by methylaspartate ammonia-lyase: ACHE_70014S.
